Valine degradation

Organism: Vitis vinifera
Source: Plant Reactome R-VVN-1119479; GO: L-valine catabolic process (GO:0006574)

Inferred computationally, by protein orthology, from the curated rice pathway; names of forms and residue numbers follow that pathway's proteins.

Parent pathway: Amino acid catabolism

Steps in order:

1. Conversion of L-Val to KIV
Reaction: 2OG + L-Val -> KIV + L-Glu
Takes place in: mitochondrial matrix
Catalysed by: Homologues of Branched-chain amino acid aminotransferase, branched-chain-amino-acid:2-oxoglutarate transaminase activity (EC 2.6.1.42)
Where:
  2OG = 2-oxoglutarate(2-)
  L-Val = L-valine zwitterion
  KIV = 3-methyl-2-oxobutanoate
  L-Glu = L-glutamate(1-)
  Homologues of Branched-chain amino acid aminotransferase = any of Vitvi18g02625, Vitvi18g02627
Followed by: step 2

2. Conversion of KIV to ISB-CoA
Reaction: CoA-SH + KIV + NAD+ -> CO2 + ISB-CoA + NADH
Takes place in: mitochondrial matrix
Catalysed by: 2-oxoisovalerate dehydrogenase, obsolete branched-chain alpha-keto acid dehydrogenase activity (EC 1.2.1.25)
Where:
  CoA-SH = coenzyme A(4-)
  ISB-CoA = isobutyryl-CoA(4-)
  2-oxoisovalerate dehydrogenase = complex of Homologues of 2-oxoisovalerate dehydrogenase alpha subunit, Vitvi06g00028
  Homologues of 2-oxoisovalerate dehydrogenase alpha subunit = any of Vitvi18g01174, Vitvi04g01711
Followed by: step 3

3. Conversion of ISB-CoA to MACR-CoA
Reaction: FAD + ISB-CoA -> FADH2 + MACR-CoA
Takes place in: mitochondrial matrix
Catalysed by: Vitvi06g00312, 3-methylbutanoyl-CoA dehydrogenase activity (EC 1.3.8.4)
Where:
  MACR-CoA = methacrylyl-CoA(4-)
Followed by: step 4

4. Conversion of MACR-CoA to 3-hydroxy-isobutyryl-CoA
Reaction: H2O + MACR-CoA -> 3-hydroxy-isobutyryl-CoA
Takes place in: mitochondrial matrix
Catalysed by: Vitvi02g01774, enoyl-CoA hydratase activity (EC 4.2.1.17)
Where:
  3-hydroxy-isobutyryl-CoA = 3-hydroxy-2-methylpropanoyl-CoA
Followed by: step 5

5. Conversion of 3-hydroxy-isobutyryl-CoA to 3-hydroxy-isobutyrate
Reaction: H2O + 3-hydroxy-isobutyryl-CoA -> 3-hydroxy-isobutyrate + CoA-SH
Takes place in: mitochondrial matrix
Catalysed by: Vitvi04g00597, 3-hydroxyisobutyryl-CoA hydrolase activity (EC 3.1.2.4)
Where:
  3-hydroxy-isobutyrate = 3-hydroxyisobutyric acid
Followed by: step 6

6. Conversion of 3-hydroxy-isobutyrate to methylmalonate-semialdehyde
Reaction: 3-hydroxy-isobutyrate + NAD+ -> NADH + methylmalonate-semialdehyde
Takes place in: mitochondrial matrix
Catalysed by: Vitvi10g00950 [mitochondrial inner membrane], 3-hydroxyisobutyrate dehydrogenase activity (EC 1.1.1.31)
Where:
  methylmalonate-semialdehyde = (S)-methylmalonate semialdehyde
Followed by: step 7

7. Conversion of methylmalonate-semialdehyde to Propionyl-CoA
Reaction: methylmalonate-semialdehyde + CoA-SH + NAD+ -> PROP-CoA + CO2 + NADH
Takes place in: mitochondrial matrix
Catalysed by: Homologues of Methylmalonate-semialdehyde dehydrogenase, methylmalonate-semialdehyde dehydrogenase (acylating, NAD+) activity (EC 1.2.1.27)
Where:
  PROP-CoA = propionyl-CoA(4-)
  Homologues of Methylmalonate-semialdehyde dehydrogenase = any of Vitvi03g00895, Vitvi03g00892, Vitvi07g01403

Genes (12): Vitvi02g01774, Vitvi03g00892, Vitvi03g00895, Vitvi04g00597, Vitvi04g01711, Vitvi06g00028, Vitvi06g00312, Vitvi07g01403, Vitvi10g00950, Vitvi18g01174, Vitvi18g02625, Vitvi18g02627